One subsystem of Path2Models BMID000000141278, a genome-scale metabolic model of Mesorhizobium opportunistum (strain LMG 24607 / HAMBI 3007 / WSM2075): 26 reactions and 42 genes.
The model assigns no subsystems; reactions are grouped by the KEGG pathway of their KEGG reaction, so a group may be only a fragment of its pathway. Arrows are two-way because the pipeline did not curate directions.

1. Maleate cis-trans-isomerase, EC 5.2.1.1
   fumarate(2-) <=> maleate(2-)  (intracellular)
   Genes: Mesop_5924

2. 6-oxo-1,4,5,6-tetrahydronicotinate amidohydrolase, EC 3.5.2.18
   2 H2O + 1,4,5,6-tetrahydro-6-oxonicotinate <=> NH4(+) + 2-formylglutarate(2-)  (intracellular)
   Genes: Mesop_5964

3. deamido-NAD+:ammonia ligase (AMP-forming), EC 6.3.1.5, 6.3.5.1
   H(+) + diphosphate(3-) + AMP + NAD(+) <=> NH4(+) + ATP + deamido-NAD(2-)  (intracellular)
   Genes: Mesop_4126 or MetaCyc_GH56_4170_MONOMER

4. Deamino-NAD+ nucleotidohydrolase, EC 3.6.1.22, 3.6.1.9
   H2O + deamido-NAD(2-) <=> 2 H(+) + AMP + nicotinate beta-D-ribonucleotide  (intracellular)
   Genes: Mesop_0061

5. Nicotinate-nucleotide:pyrophosphate phosphoribosyltransferase (carboxylating), EC 2.4.2.19
   2 H(+) + 5-phosphoribosyl diphosphate + quinolinate(2-) <=> diphosphate(3-) + CO(2) + nicotinate beta-D-ribonucleotide  (intracellular)
   Genes: Mesop_6161 or MetaCyc_GH56_6223_MONOMER

6. Nicotinate D-ribonucleotide phosphohydrolase, EC 3.1.3.5
   nicotinate beta-D-ribonucleotide + H2O <=> beta-D-ribosylnicotinate + phosphate  (intracellular)
   Genes: Mesop_1935 or Mesop_3988

7. Nicotinate D-ribonucleoside:orthophosphate ribosyltransferase, EC 2.4.2.1
   H(+) + nicotinate + alpha-D-ribose 1-phosphate(2-) <=> beta-D-ribosylnicotinate + phosphate  (intracellular)
   Genes: Mesop_1832 or Mesop_4161

8. ATP:nicotinamide-nucleotide adenylyltransferase, EC 2.7.7.1, 2.7.7.18
   H(+) + nicotinate beta-D-ribonucleotide + ATP <=> diphosphate(3-) + deamido-NAD(2-)  (intracellular)
   Genes: Mesop_1241 or MetaCyc_GH56_1250_MONOMER

9. Deamido-NAD+:L-glutamine amido-ligase (AMP-forming), EC 6.3.1.5, 6.3.5.1
   H2O + ATP + deamido-NAD(2-) + L-glutamine zwitterion <=> H(+) + diphosphate(3-) + AMP + NAD(+) + L-glutamate  (intracellular)
   Genes: Mesop_4126 or MetaCyc_GH56_4170_MONOMER

10. NAD+ phosphohydrolase, EC 3.6.1.22, 3.6.1.9, 6.5.1.2
   H2O + NAD(+) <=> 2 H(+) + AMP + beta-nicotinamide D-ribonucleotide  (intracellular)
   Genes: Mesop_0061 or MetaCyc_GH56_370_MONOMER

11. ATP:nicotinamide-nucleotide adenylyltransferase, EC 2.7.7.1, 2.7.7.18
   H(+) + ATP + beta-nicotinamide D-ribonucleotide <=> diphosphate(3-) + NAD(+)  (intracellular)
   Genes: Mesop_1241

12. ATP:NAD+ 2'-phosphotransferase, EC 2.7.1.23
   H(+) + NADP(+) + ADP <=> ATP + NAD(+)  (intracellular)
   Genes: Mesop_4670 or Mesop_0312 or Mesop_0313 or Mesop_0314 or Mesop_4957 or MetaCyc_GH56_4721_MONOMER

13. NADPH:NAD+ oxidoreductase, EC 1.6.1.1, 1.6.1.2
   NADPH + NAD(+) <=> NADH(2-) + NADP(+)  (intracellular)
   Genes: Mesop_4957 or Mesop_0312 or Mesop_0313 or Mesop_0314 or Mesop_4670 or MetaCyc_GH56_316_MONOMER or MetaCyc_GH56_315_MONOMER or MetaCyc_GH56_317_MONOMER

14. L-aspartate:NAD+ oxidoreductase (deaminating), EC 1.4.1.21
   H(+) + H(+) + NADH(2-) + Iminoaspartate <=> L-aspartate(1-) + NAD(+)  (intracellular)
   Genes: Mesop_6160

15. L-aspartate:oxygen oxidoreductase, EC 1.4.3.16
   H(+) + hydrogen peroxide + Iminoaspartate <=> dioxygen + L-aspartate(1-)  (intracellular)
   Genes: Mesop_6160 or MetaCyc_GH56_6222_MONOMER

16. L-aspartate:NADP+ oxidoreductase (deaminating), EC 1.4.1.21
   H(+) + H(+) + Iminoaspartate + NADPH <=> L-aspartate(1-) + NADP(+)  (intracellular)
   Genes: Mesop_6160

17. NADP+ 2'-phosphohydrolase, EC 3.1.3.-
   H2O + NADP(+) <=> NAD(+) + phosphate  (intracellular)

18. NAD nucleosidase, mitochondrial, EC 3.2.2.5, 3.2.2.6, 3.5.1.-
   H2O + NAD(+) <=> H(+) + nicotinamide + ADP-D-ribose  (intracellular)

19. Nicotinamide amidohydrolase, EC 3.5.1.19
   H2O + nicotinamide <=> NH4(+) + nicotinate  (intracellular)
   Genes: Mesop_0590 or MetaCyc_GH56_170_MONOMER or MetaCyc_GH56_637_MONOMER or MetaCyc_GH56_937_MONOMER or MetaCyc_GH56_1728_MONOMER or MetaCyc_GH56_1835_MONOMER or MetaCyc_GH56_1991_MONOMER or MetaCyc_GH56_3079_MONOMER or MetaCyc_GH56_4717_MONOMER or MetaCyc_GH56_6373_MONOMER or MetaCyc_GH56_594_MONOMER

20. Nicotinate D-ribonucleotide:diphosphate phosphoribosyltransferase, EC 2.4.2.11
   H(+) + nicotinate + 5-phosphoribosyl diphosphate <=> diphosphate(3-) + nicotinate beta-D-ribonucleotide  (intracellular)
   Genes: Mesop_0582 or MetaCyc_GH56_586_MONOMER

21. Nicotinamide-D-ribonucleotide amidohydrolase, EC 3.5.1.42
   H2O + beta-nicotinamide D-ribonucleotide <=> NH4(+) + nicotinate beta-D-ribonucleotide  (intracellular)

22. N-ribosylnicotinamide ribohydrolase, EC 3.2.2.1, 3.2.2.3
   H(+) + nicotinamide + beta-D-ribose <=> beta-nicotinamide D-riboside + H2O  (intracellular)
   Genes: Mesop_1807

23. Nicotinamide ribonucleotide phosphohydrolase, EC 3.1.3.5
   H2O + beta-nicotinamide D-ribonucleotide <=> beta-nicotinamide D-riboside + phosphate  (intracellular)
   Genes: Mesop_1935 or Mesop_3988 or MetaCyc_GH56_1963_MONOMER

24. N-Ribosylnicotinamide:orthophosphate ribosyltransferase, EC 2.4.2.1
   H(+) + nicotinamide + alpha-D-ribose 1-phosphate(2-) <=> beta-nicotinamide D-riboside + phosphate  (intracellular)
   Genes: Mesop_1832 or Mesop_4161

25. Nicotinamide D-ribonucleotide phosphoribohydrolase, EC 3.2.2.14
   H2O + beta-nicotinamide D-ribonucleotide <=> H(+) + nicotinamide + D-ribose 5-phosphate  (intracellular)

26. glycerone phosphate:iminosuccinate alkyltransferase (cyclizing), EC 2.5.1.72
   Iminoaspartate + glycerone phosphate <=> 2 H2O + quinolinate(2-) + phosphate  (intracellular)
   Genes: Mesop_6159 or MetaCyc_GH56_6221_MONOMER

Genes: Mesop_5924, Mesop_5964, Mesop_0061, Mesop_6160, MetaCyc_GH56_6222_MONOMER, Mesop_6159, MetaCyc_GH56_6221_MONOMER, Mesop_6161, MetaCyc_GH56_6223_MONOMER, Mesop_1935, Mesop_3988, Mesop_1832, Mesop_4161, Mesop_1241, MetaCyc_GH56_1250_MONOMER, Mesop_4126, MetaCyc_GH56_4170_MONOMER, Mesop_0582, MetaCyc_GH56_586_MONOMER, Mesop_0590, MetaCyc_GH56_170_MONOMER, MetaCyc_GH56_637_MONOMER, MetaCyc_GH56_937_MONOMER, MetaCyc_GH56_1728_MONOMER, MetaCyc_GH56_1835_MONOMER, MetaCyc_GH56_1991_MONOMER, MetaCyc_GH56_3079_MONOMER, MetaCyc_GH56_4717_MONOMER, MetaCyc_GH56_6373_MONOMER, MetaCyc_GH56_594_MONOMER, MetaCyc_GH56_370_MONOMER, MetaCyc_GH56_1963_MONOMER, Mesop_1807, Mesop_4670, Mesop_0312, Mesop_0313, Mesop_0314, Mesop_4957, MetaCyc_GH56_4721_MONOMER, MetaCyc_GH56_316_MONOMER, MetaCyc_GH56_315_MONOMER, MetaCyc_GH56_317_MONOMER

Subsystem: Nicotinate and nicotinamide metabolism